Ppolonicum (Penicillium-GEMs): superpathway of methylglyoxal degradation
Organism: Penicillium polonicum
3 reactions and 4 genes.
The model file names no subsystems; reactions are grouped by the subsystem or pathway that their identifiers have in BiGG, VMH, KEGG or MetaCyc, so a group may be only a fragment of its pathway.

reaction | equation | compartment | EC | gene rule | PMID
1.1.1.283-RXN: no name METHYLGLYREDUCT-ENZRXN | NADPH + H+ + methylglyoxal => NADP+ + (S)-lactaldehyde | CCO-CYTOSOL | - | PENSP4T00000003697 or PENSP4T00000004647 | -
GLYOXII-RXN: no name ENZRXN0-7926 | H2O + (R)-S-lactoylglutathione => glutathione + (R)-lactate + H+ | CCO-CYTOSOL | - | PENSP4T00000006116 | -
GLYOXI-RXN: no name ENZRXN-13738 | methylglyoxal + glutathione => (R)-S-lactoylglutathione | CCO-CYTOSOL | - | PENSP4T00000007581 | -

Genes: PENSP4T00000006116, PENSP4T00000007581, PENSP4T00000003697, PENSP4T00000004647